# Naphthalene degradation - Nocardia seriolae
KEGG pathway nsr00626
Organism: Nocardia seriolae (Prokaryotes > Bacteria > Actinomycetota > Nocardia)
Derived from the reference map by orthology, which does not show that the pathway is active here.
Class: Metabolism > Xenobiotics biodegradation and metabolism

## Reactions
1-Hydroxymethylnaphthalene => 1-Naphthaldehyde. 1-Hydroxymethylnaphthalene + NAD+ <=> 1-Naphthaldehyde + NADH + H+ (R06917, EC 1.1.1.1). Catalysed by alcohol dehydrogenase, propanol-preferring: NS506_05404, NS506_01729.
(2-Naphthyl)methanol => 2-Naphthaldehyde. (2-Naphthyl)methanol + NAD+ <=> 2-Naphthaldehyde + NADH + H+ (R06927, EC 1.1.1.1). Catalysed by alcohol dehydrogenase, propanol-preferring: NS506_05404, NS506_01729.
